Organism: Acer truncatum
Source: MapMan bin assignment (PLAZA 5.0)

Genes assigned to this bin (4):
Atru.chr2.822, Atru.chr2.824, Atru.chr2.823, Atru.chr2.825

MapMan bin: RNA biosynthesis > RNA polymerase II-dependent transcription > transcription co-activation > MEDIATOR complex > tail module > component MED14
Identifier: 15.3.4.4.3.4
Parent bin: RNA biosynthesis > RNA polymerase II-dependent transcription > transcription co-activation > MEDIATOR complex > tail module
